Organism: Solanum tuberosum
Source: MapMan bin assignment (PLAZA 5.0)

Genes assigned to this bin (1):
- LOC102580190 (condensin-2 complex subunit H2)

MapMan bin: Cell cycle organisation > mitosis and meiosis > chromatin condensation > condensin II complex > component CAP-H2
Identifier: 13.3.1.3.3
Parent bin: Cell cycle organisation > mitosis and meiosis > chromatin condensation > condensin II complex
